Organism: Candidatus Enterovibrio altilux. Proteins placed by automatic annotation (unreviewed entries).

Member: 3-deoxy-8-phosphooctulonate synthase (EC 2.5.1.55). Genes: kdsA (BTN50_0210, A0A291B6X2)
  D-arabinose 5-phosphate + phosphoenolpyruvate + H2O = 3-deoxy-alpha-D-manno-2-octulosonate-8-phosphate + phosphate [RHEA:14053]
Member: Kdo2-lipid IVA acyltransferase (EC 2.3.1.241). Genes: lpxL (BTN50_0489, A0A291B7P0)
  an alpha-Kdo-(2->4)-alpha-Kdo-(2->6)-lipid IVA + a fatty acyl-[ACP] = an alpha-Kdo-(2->4)-alpha-Kdo-(2->6)-(acyl)-lipid IVA + holo-[ACP] [RHEA:69396]
Member: acyl-Kdo2-lipid IVA acyltransferase (EC 2.3.1.243). Genes: lpxM (BTN50_1702, A0A291BAU6)
  an alpha-Kdo-(2->4)-alpha-Kdo-(2->6)-(acyl)-lipid IVA + a fatty acyl-[ACP] = an alpha-Kdo-(2->4)-alpha-Kdo-(2->6)-lipid A + holo-[ACP] [RHEA:69400]

Pathway: lipopolysaccharide biosynthesis (bacterial outer membrane biogenesis) in Candidatus Enterovibrio altilux.
